EMBL GEMs Chlorobium ferrooxidans DSM 13031: Pentose phosphate pathway
Organism: Chlorobium ferrooxidans DSM 13031
11 reactions and 13 genes.
The model file names no subsystems; reactions are grouped by the subsystem or pathway that their identifiers have in BiGG, VMH, KEGG or MetaCyc, so a group may be only a fragment of its pathway.

1. Beta-D-Glucose-6-phosphate NADP+ 1-oxoreductase (G6PBDH), EC 1.1.1.49
   NADP+ + Beta D glucose 6 phosphate -> 6-phospho-D-glucono-1,5-lactone + H+ + NADPH  (cytosol)
   Genes: WP_006365400.1

2. Glucose 6-phosphate dehydrogenase (G6PDH2r), EC 1.1.1.49
   D-Glucose 6-phosphate + NADP+ <-> 6-phospho-D-glucono-1,5-lactone + H+ + NADPH  (cytosol)
   Genes: WP_006365400.1

3. 6-phosphogluconolactonase (PGL), EC 3.1.1.31
   6-phospho-D-glucono-1,5-lactone + H2O -> 6-Phospho-D-gluconate + H+  (cytosol)
   Genes: WP_006365401.1

4. Phosphogluconate dehydrogenase (GND), EC 1.1.1.44
   6-Phospho-D-gluconate + NADP+ -> CO2 + NADPH + D-Ribulose 5-phosphate  (cytosol)
   Genes: WP_006365402.1

5. Ribulose 5-phosphate 3-epimerase (RPE), EC 5.1.3.1
   D-Ribulose 5-phosphate <-> D-Xylulose 5-phosphate  (cytosol)
   Genes: WP_006365521.1

6. Transketolase (TKT1), EC 2.2.1.1
   Alpha-D-Ribose 5-phosphate + D-Xylulose 5-phosphate <-> Glyceraldehyde 3-phosphate + Sedoheptulose 7-phosphate  (cytosol)
   Genes: WP_006365399.1 or (WP_006365574.1 and WP_006365575.1) or (WP_006366899.1 and WP_006367255.1)

7. Transaldolase (TALA), EC 2.2.1.2
   Glyceraldehyde 3-phosphate + Sedoheptulose 7-phosphate <-> D-Erythrose 4-phosphate + D-Fructose 6-phosphate  (cytosol)
   Genes: WP_006365779.1

8. Sedoheptulose 1,7-bisphosphate D-glyceraldehyde-3-phosphate-lyase (FBA3), EC 4.1.2.13
   Sedoheptulose 1,7-bisphosphate <-> Dihydroxyacetone phosphate + D-Erythrose 4-phosphate  (cytosol)

9. Transketolase (TKT2), EC 2.2.1.1
   D-Erythrose 4-phosphate + D-Xylulose 5-phosphate <-> D-Fructose 6-phosphate + Glyceraldehyde 3-phosphate  (cytosol)
   Genes: WP_006365399.1 or (WP_006365574.1 and WP_006365575.1) or (WP_006366899.1 and WP_006367255.1)

10. Phosphofructokinase (s7p) (PFK_3), EC 2.7.1.11
   ATP + Sedoheptulose 7-phosphate -> ADP + H+ + Sedoheptulose 1,7-bisphosphate  (cytosol)
   Genes: WP_006365461.1 or WP_006366634.1

11. Ribose-5-phosphate isomerase (RPI), EC 5.3.1.6
   Alpha-D-Ribose 5-phosphate <-> D-Ribulose 5-phosphate  (cytosol)
   Genes: WP_006366660.1

Genes: WP_006365400.1, WP_006365402.1, WP_006365461.1, WP_006366634.1, WP_006365401.1, WP_006365521.1, WP_006366660.1, WP_006365779.1, WP_006365399.1, WP_006365574.1, WP_006365575.1, WP_006366899.1, WP_006367255.1